indole-3-acetate biosynthesis I

Organism: Rosa multiflora
Source: RmultifloraCyc enzyme list, placed on PMN pathways by enzyme name (computationally predicted pathway/genome database)

Reactions in order:
1. L-tryptophan + pyruvate <=> L-alanine + (indol-3-yl)pyruvate (EC 2.6.1.99; RXN-10139)
   no enzyme is linked to this step in the database
2. (indol-3-yl)pyruvate + NADPH + dioxygen + H+ => (indol-3-yl)acetate + CO2 + NADP+ + H2O (EC 1.14.13.168; RXNDQC-2)
   enzyme: indole-3-pyruvate monooxygenase, encoded by RMU_SC0000239.1_G000054, RMU_SC0000515.1_G000003, RMU_SC0006325.1_G000058, RMU_SC0023161.1_G000001, RMU_SC0029085.1_G000001, RMU_SC0001809.1_G000034, RMU_SC0008049.1_G000062, RMU_SC0002724.1_G000045, RMU_SC0009286.1_G000009, RMU_SC0004321.1_G000011, RMU_SC0004514.1_G000016, RMU_SC0004797.1_G000005, RMU_SC0004797.1_G000006, RMU_SC0004902.1_G000002, RMU_CO8394867.1_G000001, RMU_CO8426579.1_G000001

Genes (16): RMU_SC0000239.1_G000054, RMU_SC0000515.1_G000003, RMU_SC0006325.1_G000058, RMU_SC0023161.1_G000001, RMU_SC0029085.1_G000001, RMU_SC0001809.1_G000034, RMU_SC0008049.1_G000062, RMU_SC0002724.1_G000045, RMU_SC0009286.1_G000009, RMU_SC0004321.1_G000011, RMU_SC0004514.1_G000016, RMU_SC0004797.1_G000005, RMU_SC0004797.1_G000006, RMU_SC0004902.1_G000002, RMU_CO8394867.1_G000001, RMU_CO8426579.1_G000001

Identifier: PWYDQC-4
Synonyms: auxin biosynthesis; IPA auxin biosynthesis; IAA biosynthesis I; indole-3-acetic acid biosynthesis I
Pathway class: Auxin Biosynthesis
Evidence in the reference record: computational

Summary (from the reference record of this pathway):
The phytohormone family of auxins regulates many plant biological processes including cell division, elongation, differentiation, root initiation, tropic responses, flowering, fruit ripening, and senescence [PMID 15749753]. Indole-3-acetic acid (IAA) is the most abundant natural plant auxin. This is the main tryptophan-dependent pathway for auxin biosynthesis in Arabidopsis thaliana and most likely other plants as well [PMID 22025724, 22155950]. Prior to the work of [PMID 22025724], each of the 2 reactions in this pathway were believed to participate in separate tryptophan-dependent pathways for auxin synthesis, one involving indole-3-pyruvate (IPA) and one involving a tryptamine intermediate (see indole-3-acetate biosynthesis II for a diagram that integrates the various pathway that have been suggested for IAA biosynthesis). However, it has now been shown that both enzymes participate in a simple pathway that generates indole-3-acetate from L-tryptophan in two steps [PMID 22025724]. Studies of Arabidopsis mutants indicate that indole acetaldehyde, previously considered an intermediate in the conversion of IPA to IAA, is not formed [PMID 22025724]. The pathway has been confirmed in several ways, including expression of the Arabidopsis YUC2 protein in E coli [PMID 22025724]. Mutations in the orthologous maize genes spi1 and vt2 greatly reduce auxin levels and have severe phenotypes, indicating that this pathway is important in maize as well [PMID 18799737, 21335375]. Double spi1/vt2 mutants have the same reduction in auxin levels as the vt2 single mutant, supporting the conclusion that these genes function in the same pathway [PMID 21335375].
